MapMan bin: Protein modification > phosphorylation > protein aspartate phosphatase superfamily > FCP phosphatase families > subcluster B phosphatase
Species: Miscanthus sinensis
Database: MapMan bin assignment (PLAZA 5.0)
Identifier: 18.4.26.1.1
Parent bin: Protein modification > phosphorylation > protein aspartate phosphatase superfamily > FCP phosphatase families

Genes assigned to this bin (6):
- Misin05G223800
- Misin06G209700
- Misin06G210200
- Misin06G223500
- Misin11G010700
- Misin12G018000
